# Dimethyl Sulfoxide Electron Transfer (SMP0467026)

Organism: Brachyspira pilosicoli B2904
Category: Metabolite Pathway / Metabolic
Propagated by homology from SMP0001906

## Summary
The pathway can start in various spots. First step in this case starts with NADH interacting with a menaquinone oxidoreductase resulting in the release of a NADH and a hydrogen Ion, at the same time in the inner membrane a menaquinone interacts with 2 electrons and 2 hydrogen ions thus releasing a menaquinol. This allows for 4 hydrogen ions to be transferred from the cytosol to the periplasmic space. The menaquinol then interacts with a dimethyl sulfoxide reductase resulting in the release of 2 hydrogen ion and 2 electrons. At the same time dimethyl sulfoxide and 2 hydrogen ions interact with the enzyme resulting in the release of a dimethyl sulfide and a water molecule, this reaction happening in the periplasmic space. The second set of reactions starts with a hydrogen interacting with a menaquinone oxidoreductase resulting in the release of two electrons being released into the inner membrane which then react with with 2 hydrogen ion and a menaquinone to produce a menaquinol. This menaquinol then reacts with a trimethylamine N-oxide reductase following the same steps as mentioned before. The third set of reactions starts with with formate interacting with a formate dehydrogenase-O resulting in a release of carbon dioxide and a hydrogen ion, this releases 2 electrons that interact with a menaquinone and two hydrogen ions. This releases a menaquinol which then reacts with a trimethylamine N-oxide reductase following the same steps as mentioned before

## Compounds and other labels in the diagram
Amino acid; Carbon dioxide; Dimethylsulfide; Dimethyl sulfoxide; Disulfide ; Electron; Formic acid; Hydrogen Ion; Menaquinol 8; menaquinone-8; NAD; NADH; NAD  H+; Protein; Water